Path2Models BMID000000141787: Peptidoglycan biosynthesis
Organism: Psychrobacter sp. (strain PRwf-1)
14 reactions and 20 genes.
The model assigns no subsystems; reactions are grouped by the KEGG pathway of their KEGG reaction, so a group may be only a fragment of its pathway. Arrows are two-way because the pipeline did not curate directions.

reaction | equation | compartment | EC | gene rule | PMID
MNXR5251_i: UDP-N-acetylmuramoyl-L-alanyl-D-glutamyl-meso-2,6-diaminoheptanedioate:D-alanyl-D-alanine ligase(ADP-forming) | H(+) + UDP-N-acetylmuramoyl-L-alanyl-D-glutamyl-6-carboxy-L-lysyl-D-alanyl-D-alanine + ADP + phosphate <=> UDP-N-acetylmuramoyl-L-alanyl-D-gamma-glutamyl-meso-2,6-diaminoheptanedioate(4-) + ATP + D-alanyl-D-alanine | intracellular | 6.3.2.10, 6.3.2.15 | PsycPRwf_0136 or MetaCyc_GHZF_139_MONOMER | -
MNXR614_i: D-alanine:D-alanine ligase (ADP-forming) | H(+) + D-alanyl-D-alanine + ADP + phosphate <=> 2 D-alanine zwitterion + ATP | intracellular | 6.3.2.4 | PsycPRwf_0526 or MetaCyc_GHZF_536_MONOMER | -
MNXR56012_i: UDP-N-acetylmuramoyl-L-alanyl-D-glutamyl-L-lysine:alanyl-D-alanine ligase (ADP-forming) | H(+) + ADP + UDP-N-acetyl-alpha-D-muramoyl-L-alanyl-gamma-D-glutamyl-L-lysyl-D-alanyl-D-alanine + phosphate <=> ATP + D-alanyl-D-alanine + UDP-N-acetylmuramoyl-L-alanyl-D-gamma-glutamyl-L-lysine(3-) | intracellular | 6.3.2.10 | PsycPRwf_0136 | -
MNXR5186_i: UDP-N-acetylmuramoyl-L-alanyl-D-glutamate:(L)-meso-2,6-diaminoheptanedioate gamma-ligase (ADP-forming) | H(+) + UDP-N-acetylmuramoyl-L-alanyl-D-gamma-glutamyl-meso-2,6-diaminoheptanedioate(4-) + ADP + phosphate <=> ATP + meso-2,6-diaminopimelic acid dizwitterion + UDP-N-acetylmuramoyl-L-alanyl-D-glutamate(4-) | intracellular | 6.3.2.13 | PsycPRwf_0135 or MetaCyc_GHZF_138_MONOMER | -
MNXR5205_i: UDP-N-acetylmuramoyl-L-alanine:D-glutamate ligase(ADP-forming) | H(+) + ADP + phosphate + UDP-N-acetylmuramoyl-L-alanyl-D-glutamate(4-) <=> UDP-N-acetylmuramoyl-L-alaninate(3-) + ATP + D-glutamate | intracellular | 6.3.2.9 | PsycPRwf_0176 or MetaCyc_GHZF_180_MONOMER | -
MNXR55986_i: UDP-N-acetylmuramate:L-alanine ligase (ADP-forming) | H(+) + UDP-N-acetylmuramoyl-L-alaninate(3-) + ADP + phosphate <=> ATP + L-alanine zwitterion + UDP-N-acetyl-alpha-D-muramate | intracellular | 6.3.2.8 | PsycPRwf_0525 or MetaCyc_GHZF_535_MONOMER | -
MNXR56251_i: UDP-N-acetylmuramate:NADP+ oxidoreductase | H(+) + NADH(2-) + UDP-N-acetyl-3-O-(1-carboxylatovinyl)-alpha-D-glucosamine <=> UDP-N-acetyl-alpha-D-muramate + NAD(+) | intracellular | 1.1.1.158 | PsycPRwf_0774 | -
MNXR55988_i: UDP-N-acetylmuramate:NADP+ oxidoreductase | H(+) + UDP-N-acetyl-3-O-(1-carboxylatovinyl)-alpha-D-glucosamine + NADPH <=> NADP(+) + UDP-N-acetyl-alpha-D-muramate | intracellular | 1.1.1.158 | PsycPRwf_0774 or MetaCyc_GHZF_793_MONOMER | -
MNXR56541_i: undecaprenyl-diphosphate phosphohydrolase | H2O + Undecaprenyl diphosphate <=> H(+) + ditrans,octacis-undecaprenyl phosphate + phosphate | intracellular | 3.6.1.27 | PsycPRwf_0541 or MetaCyc_GHZF_551_MONOMER | -
MNXR59903_i: UDPMurAc(oyl-L-Ala-D-gamma-Glu-L-Lys-D-Ala-D-Ala):undecaprenyl-phosphate phospho-N-acetylmuramoyl-pentapeptide-transferase | undecaprenyldiphosphonato-N-acetylmuramoyl-L-alanyl-D-gamma-glutamyl-L-lysyl-D-alanyl-D-alanine + UMP(2-) <=> UDP-N-acetyl-alpha-D-muramoyl-L-alanyl-gamma-D-glutamyl-L-lysyl-D-alanyl-D-alanine + ditrans,octacis-undecaprenyl phosphate | intracellular | 2.7.8.13 | PsycPRwf_0137 | -
MNXR36199_i: UDP-N-acetylmuramoyl-L-alanyl-gamma-D-glutamyl-meso-2,6-diaminopimeloyl-D-alanyl-D-alanine:undecaprenyl-phosphate phospho-N-acetylmuramoyl-pentapeptide-transferase | UDP-N-acetylmuramoyl-L-alanyl-D-glutamyl-6-carboxy-L-lysyl-D-alanyl-D-alanine + ditrans,octacis-undecaprenyl phosphate <=> N-acetylmuramoyl-L-alanyl-D-glutamyl-meso-2,6-diaminopimelyl-D-alanyl-D-alanine-diphosphoundecaprenol + UMP(2-) | intracellular | 2.7.8.13 | PsycPRwf_0137 or MetaCyc_GHZF_140_MONOMER | -
MNXR55985_i: UDP-N-acetyl-D-glucosamine:undecaprenyl-diphospho-N-acetylmuramoyl-L-alanyl-gamma-D-glutamyl-meso-2,6-diaminopimeloyl-D-alanyl-D-alanine 4-beta-N-acetylglucosaminlytransferase | H(+) + N-acetylmuramoyl-L-alanyl-D-glutamyl-meso-2,6-diaminopimelyl-D-alanyl-D-alanine-diphosphoundecaprenyl-N-acetylglucosamine + UDP <=> N-acetylmuramoyl-L-alanyl-D-glutamyl-meso-2,6-diaminopimelyl-D-alanyl-D-alanine-diphosphoundecaprenol + UDP-N-acetyl-alpha-D-glucosamine(2-) | intracellular | 2.4.1.227 | PsycPRwf_0524 or MetaCyc_GHZF_534_MONOMER | -
MNXR55980_i: Phosphoenolpyruvate:UDP-N-acetyl-D-glucosamine 1-carboxyvinyl-transferase | UDP-N-acetyl-alpha-D-glucosamine(2-) + phosphoenolpyruvate <=> UDP-N-acetyl-3-O-(1-carboxylatovinyl)-alpha-D-glucosamine + phosphate | intracellular | 2.5.1.7 | PsycPRwf_0501 or MetaCyc_GHZF_511_MONOMER | -
MNXR55984_i: UDP-N-acetyl-D-glucosamine:N-acetyl-alpha-D-muramyl(oyl-L-Ala-gamma-D-Glu-L-Lys-D-Ala-D-Ala)-diphosphoundecaprenol 4-beta-N-acetylglucosaminlytransferase | H(+) + undecaprenyldiphosphonato-N-acetyl-(N-acetylglucosaminyl)muramoyl-L-alanyl-gamma-D-glutamyl-L-lysyl-D-alanyl-D-alanine + UDP <=> undecaprenyldiphosphonato-N-acetylmuramoyl-L-alanyl-D-gamma-glutamyl-L-lysyl-D-alanyl-D-alanine + UDP-N-acetyl-alpha-D-glucosamine(2-) | intracellular | 2.4.1.227 | PsycPRwf_0524 or MetaCyc_GHZF_534_MONOMER | -